Tetrapisispora_phaffii (Yeast-Species-GEMs, models): N-Glycan biosynthesis
Organism: Tetrapisispora phaffii
3 reactions and 3 genes.

1. beta-1,4 mannosyltransferase (r_0228), EC 2.4.1.142
   GDP-alpha-D-mannose + N,N'-diacetylchitobiosyldiphosphodolichol -> beta-D-mannosyldiacetylchitobiosyldiphosphodolichol + GDP  (cytoplasm)
   Genes: ALG1 [G8BNF4_TETPH]

2. dolichol kinase (r_0360), EC 2.7.1.108
   CTP + dolichol -> CDP + dolichyl phosphate + H+  (cytoplasm)
   Genes: SEC59 [G8BXW6_TETPH]

3. dolichyl-phosphate D-mannosyltransferase (r_0361), EC 2.4.1.83
   dolichyl phosphate [cytoplasm] + GDP-alpha-D-mannose [cytoplasm] -> dolichyl D-mannosyl phosphate [endoplasmic reticulum] + GDP [cytoplasm]
   Genes: DPM1 [G8BY51_TETPH]

Genes: ALG1, SEC59, DPM1